Organism: Oryza sativa Kitaake
Source: MapMan bin assignment (PLAZA 5.0)

Genes assigned to this bin (2):
- OsKitaake06g227400
- OsKitaake08g000300

MapMan bin: Protein homeostasis > ubiquitin-proteasome system > N-degron pathways > Ac/N-degron pathway > Doa10 E3 ubiquitin ligase complex > E3 ubiquitin ligase component Doa10
Identifier: 19.2.1.1.1.1
Parent bin: Protein homeostasis > ubiquitin-proteasome system > N-degron pathways > Ac/N-degron pathway > Doa10 E3 ubiquitin ligase complex
